Propanoate metabolism - Legionella israelensis
KEGG pathway lib00640
Organism: Legionella israelensis (Prokaryotes > Bacteria > other Gammaproteobacteria > Legionella)
The steps and any description are KEGG's general ones. This genome's genes are matched to them by orthology.
Class: Metabolism > Carbohydrate metabolism

Reactions:
  Propenoyl-CoA <=> 3-Hydroxypropionyl-CoA. 3-Hydroxypropionyl-CoA <=> Propenoyl-CoA + H2O (R03045, EC 4.2.1.17). Catalysed by 3-hydroxyacyl-CoA dehydrogenase / enoyl-CoA hydratase / 3-hydroxybutyryl-CoA epimerase: E4T55_01675.
  3-Oxopropanoate => Acetyl-CoA. 3-Oxopropanoate + CoA + NAD+ <=> Acetyl-CoA + CO2 + NADH + H+ (R00705, EC 1.2.1.18, 1.2.1.27). Catalysed by malonate-semialdehyde dehydrogenase (acetylating) / methylmalonate-semialdehyde dehydrogenase: E4T55_08260.
  3-Oxopropanoate => Acetyl-CoA. 3-Oxopropanoate + CoA + NADP+ <=> Acetyl-CoA + CO2 + NADPH + H+ (R00706, EC 1.2.1.18). Catalysed by malonate-semialdehyde dehydrogenase (acetylating) / methylmalonate-semialdehyde dehydrogenase: E4T55_08260.
  Oxaloacetate + Propanoyl-CoA <=> 2-Methylcitrate. 2-Methylcitrate + CoA <=> Propanoyl-CoA + Oxaloacetate + H2O (R00931, EC 2.3.3.5). Catalysed by 2-methylcitrate synthase: prpC (E4T55_01420).
  2-Methylcitrate => (Z)-But-2-ene-1,2,3-tricarboxylate. 2-Methylcitrate <=> (Z)-But-2-ene-1,2,3-tricarboxylate + H2O (R04424, EC 4.2.1.79). Catalysed by 2-methylcitrate dehydratase: E4T55_01415.
  (Z)-But-2-ene-1,2,3-tricarboxylate <=> (2S,3R)-3-Hydroxybutane-1,2,3-tricarboxylate. (2S,3R)-3-Hydroxybutane-1,2,3-tricarboxylate <=> (Z)-But-2-ene-1,2,3-tricarboxylate + H2O (R04425, EC 4.2.1.99). Catalysed by aconitate hydratase A / 2-methylisocitrate dehydratase: acnA (E4T55_11900), E4T55_12730, acnA (E4T55_14680).
  (2S,3R)-3-Hydroxybutane-1,2,3-tricarboxylate <=> Succinate. (2S,3R)-3-Hydroxybutane-1,2,3-tricarboxylate <=> Pyruvate + Succinate (R00409, EC 4.1.3.30). Catalysed by methylisocitrate lyase: prpB (E4T55_01425).
  Propanoyl-CoA <=> Propionyladenylate. Propionyladenylate + CoA <=> AMP + Propanoyl-CoA (R00926, EC 6.2.1.1). Catalysed by acetyl-CoA synthetase: acs (E4T55_08270).
  Propionyladenylate <=> Propanoate. ATP + Propanoate <=> Diphosphate + Propionyladenylate (R01354, EC 6.2.1.1). Catalysed by acetyl-CoA synthetase: acs.
  Propanoyl phosphate <=> Propanoyl-CoA. Propanoyl-CoA + Orthophosphate <=> Propanoyl phosphate + CoA (R00921, EC 2.3.1.8). Catalysed by phosphate acetyltransferase: E4T55_10840, E4T55_11210.
  Thiamin diphosphate + 2-Oxobutanoate => 2-(alpha-Hydroxypropyl)thiamine diphosphate. 2-Oxobutanoate + Thiamin diphosphate <=> 2-(alpha-Hydroxypropyl)thiamine diphosphate + CO2 (R10996, EC 1.2.4.4). Catalysed by 2-oxoisovalerate dehydrogenase E1 component subunit alpha: pdhA (E4T55_14655); 2-oxoisovalerate dehydrogenase E1 component subunit beta: E4T55_14650; 2-oxoisovalerate dehydrogenase E1 component: E4T55_09975.
  2-(alpha-Hydroxypropyl)thiamine diphosphate + Enzyme N6-(lipoyl)lysine <=> Enzyme N6-(S-propyldihydrolipoyl)lysine + Thiamin diphosphate (R10997, EC 1.2.4.4). Catalysed by 2-oxoisovalerate dehydrogenase E1 component subunit alpha: pdhA; 2-oxoisovalerate dehydrogenase E1 component subunit beta: E4T55_14650; 2-oxoisovalerate dehydrogenase E1 component: E4T55_09975.
  Enzyme N6-(S-propyldihydrolipoyl)lysine => Enzyme N6-(dihydrolipoyl)lysine + Propanoyl-CoA. Propanoyl-CoA + Enzyme N6-(dihydrolipoyl)lysine <=> CoA + Enzyme N6-(S-propyldihydrolipoyl)lysine (R10998, EC 2.3.1.168). Catalysed by 2-oxoisovalerate dehydrogenase E2 component (dihydrolipoyl transacylase): E4T55_14645.
  Enzyme N6-(dihydrolipoyl)lysine => Enzyme N6-(lipoyl)lysine. Enzyme N6-(dihydrolipoyl)lysine + NAD+ <=> Enzyme N6-(lipoyl)lysine + NADH + H+ (R07618, EC 1.8.1.4). Catalysed by dihydrolipoyl dehydrogenase: lpdA (E4T55_00775), E4T55_14500.
  Propanoate <=> Propanoyl phosphate. ATP + Propanoate <=> ADP + Propanoyl phosphate (R01353, EC 2.7.2.1). Catalysed by acetate kinase: E4T55_10835, E4T55_11215.
  Acetyl-CoA => Malonyl-CoA. ATP + Acetyl-CoA + HCO3- <=> ADP + Orthophosphate + Malonyl-CoA (R00742, EC 6.4.1.2). Catalysed by acetyl-CoA carboxylase, biotin carboxylase subunit: accC (E4T55_05555); acetyl-CoA carboxylase carboxyl transferase subunit alpha: E4T55_02385; acetyl-CoA carboxylase carboxyl transferase subunit beta: E4T55_14795; acetyl-CoA carboxylase biotin carboxyl carrier protein: E4T55_05550.
  (S)-Methylmalonate semialdehyde => Propanoyl-CoA. (S)-Methylmalonate semialdehyde + CoA + NAD+ <=> Propanoyl-CoA + CO2 + NADH + H+ (R00935, EC 1.2.1.27). Catalysed by malonate-semialdehyde dehydrogenase (acetylating) / methylmalonate-semialdehyde dehydrogenase: E4T55_08260.
  Succinate <=> Succinyl-CoA. ATP + Succinate + CoA <=> ADP + Orthophosphate + Succinyl-CoA (R00405, EC 6.2.1.5). Catalysed by succinyl-CoA synthetase alpha subunit: sucD (E4T55_09820); succinyl-CoA synthetase beta subunit: sucC (E4T55_09815).

Modules complete in this genome:
  Methylcitrate cycle (M00982)
